PDIA2: predicted functional interactions
Reactome functional interaction network. Organism: Homo sapiens.

- PDIA2 has a predicted functional interaction (classifier score) with P4HB (0.89).